L-proline degradation into L-glutamate in Vanderwaltozyma polyspora DSM 70294

Class: Amino-acid degradation. Proteins placed by automatic annotation (unreviewed entries).

Sub-pathway: L-glutamate from L-proline
Step 2 of 2: L-glutamate gamma-semialdehyde dehydrogenase (EC 1.2.1.88). Genes: Kpol_1023p49 (A7TFS2)
  L-glutamate 5-semialdehyde + NAD(+) + H2O = L-glutamate + NADH + 2 H(+) [RHEA:30235]
